Organism: Epidermidibacterium keratini. Proteins placed by automatic annotation (unreviewed entries).

Sub-pathway: UDP-N-acetyl-alpha-D-glucosamine from N-acetyl-alpha-D-glucosamine 1-phosphate
Step 1 of 1: UDP-N-acetylglucosamine diphosphorylase (EC 2.7.7.23); glucosamine-1-phosphate N-acetyltransferase (EC 2.3.1.157). Genes: glmU (EK0264_13875, A0A7L4YQP7)
  N-acetyl-alpha-D-glucosamine 1-phosphate + UTP + H(+) = UDP-N-acetyl-alpha-D-glucosamine + diphosphate [RHEA:13509]
  alpha-D-glucosamine 1-phosphate + acetyl-CoA = N-acetyl-alpha-D-glucosamine 1-phosphate + CoA + H(+) [RHEA:13725]

Pathway: UDP-N-acetyl-alpha-D-glucosamine biosynthesis (nucleotide-sugar biosynthesis) in Epidermidibacterium keratini.
